RNA biosynthesis > organelle machineries > transcription
Arabidopsis thaliana, MapMan bin assignment (Mercator4 X4, Ensembl Plants 39)

Identifier: 15.9.2
Parent bin: RNA biosynthesis > organelle machineries
Child terms with annotated genes: RNA biosynthesis > organelle machineries > transcription > Sigma-type basal transcription factor (6); RNA biosynthesis > organelle machineries > transcription > mTERF transcription factor (34)

RNA biosynthesis > organelle machineries > transcription > Sigma-type basal transcription factor (6):
- SIG2 (RNApolymerase sigma subunit 2)
- SIGC (RNApolymerase sigma-subunit C)
- SIGF (RNApolymerase sigma-subunit F)
- SIG4 (sigma factor 4)
- SIGA (sigma factor A)
- SIGE (sigma factor E)

RNA biosynthesis > organelle machineries > transcription > mTERF transcription factor (34):
AT1G21150 AT1G56380 AT1G61960 AT1G61970 AT1G61980 AT1G61990 AT1G62010 AT1G62085 AT1G62110 AT1G62120 AT1G62150 AT1G74120 AT1G78930 AT1G79220 AT2G34620 AT3G18870 AT3G46950 AT4G09620 AT4G19650 AT5G06810 AT5G06811 AT5G07900 AT5G23930 AT5G45113 AT5G55580
AT5G64950 BSM EMB2219 EMB3114 EMB93 MDA1 pde191 PTAC15 SHOT1
